Starch and sucrose metabolism - Oleidesulfovibrio alaskensis
KEGG pathway dde00500
Organism: Oleidesulfovibrio alaskensis (Prokaryotes > Bacteria > Thermodesulfobacteriota > Oleidesulfovibrio)
The steps and any description are KEGG's general ones. This genome's genes are matched to them by orthology.
Class: Metabolism > Carbohydrate metabolism

Trehalose biosynthesis, D-glucose-1P => trehalose (module M00565, partly present)
1) D-Glucose 1-phosphate => ADP-glucose. Reaction R00948. No gene is listed for this step.
2) ADP-glucose => Amylose. ADP-glucose + Amylose <=> ADP + Amylose (R02421, EC 2.4.1.21). Catalysed by starch synthase: Dde_2286.
3) Amylose <=> Starch (R02110, EC 2.4.1.18). Catalysed by 1,4-alpha-glucan branching enzyme: Dde_2285.
4) Starch => Maltodextrin. Reaction R11261. No gene is listed for this step.
5) Maltodextrin <=> 1-alpha-D-[(1->4)-alpha-D-Glucosyl](n-1)-alpha-D-glucopyranoside. Reaction R01824. No gene is listed for this step.
6) 1-alpha-D-[(1->4)-alpha-D-Glucosyl](n-1)-alpha-D-glucopyranoside => alpha,alpha-Trehalose. 1-alpha-D-[(1->4)-alpha-D-Glucosyl](n-1)-alpha-D-glucopyranoside + H2O <=> alpha,alpha-Trehalose + Maltodextrin (R11256, EC 3.2.1.141). Catalysed by maltooligosyltrehalose trehalohydrolase: Dde_0999.

Glycogen degradation, glycogen => glucose-6P (module M00855, partly present)
1) Starch => D-Glucose 1-phosphate. Starch + Orthophosphate <=> Amylose + D-Glucose 1-phosphate (R02111, EC 2.4.1.1). Catalysed by glycogen phosphorylase: Dde_1424, Dde_3088; 4-alpha-glucanotransferase: Dde_0510.
2) D-Glucose 1-phosphate <=> D-Glucose 6-phosphate (R08639, EC 5.4.2.2). Catalysed by phosphoglucomutase: Dde_1695; phosphomannomutase / phosphoglucomutase: Dde_2945.

Further reactions
- D-Glucose 1-phosphate => UDP-glucose. UTP + D-Glucose 1-phosphate <=> Diphosphate + UDP-glucose (R00289, EC 2.7.7.9). Catalysed by UTP--glucose-1-phosphate uridylyltransferase: Dde_1518, Dde_1315.
- D-Glucose 1-phosphate => CDP-glucose. CTP + D-Glucose 1-phosphate <=> Diphosphate + CDP-glucose (R00956, EC 2.7.7.33). Catalysed by glucose-1-phosphate cytidylyltransferase: Dde_3694.
- D-Glucose => D-Glucose 6-phosphate. ATP + D-Glucose <=> ADP + D-Glucose 6-phosphate (R00299, EC 2.7.1.2). Catalysed by glucokinase: Dde_1461.
- D-Glucose 6-phosphate <=> D-Fructose 6-phosphate (R00771, EC 5.3.1.9). Catalysed by glucose-6-phosphate isomerase: Dde_3597.
- UDP-glucose + D-Glucose 6-phosphate => alpha,alpha'-Trehalose 6-phosphate. UDP-glucose + alpha-D-Glucose 6-phosphate <=> UDP + alpha,alpha'-Trehalose 6-phosphate (R02737, EC 2.4.1.15). Catalysed by trehalose 6-phosphate synthase/phosphatase: Dde_2060.
- alpha,alpha'-Trehalose 6-phosphate => alpha,alpha-Trehalose. alpha,alpha'-Trehalose 6-phosphate + H2O <=> alpha,alpha-Trehalose + Orthophosphate (R02778, EC 3.1.3.12). Catalysed by trehalose 6-phosphate phosphatase: Dde_2061; trehalose 6-phosphate synthase/phosphatase: Dde_2060.
- D-Glucose 1-phosphate + ADP-glucose => alpha-Maltose 1-phosphate. ADP-glucose + D-Glucose 1-phosphate <=> ADP + alpha-Maltose 1-phosphate (R11530, EC 2.4.1.342). Catalysed by alpha-maltose-1-phosphate synthase: Dde_0881.
- Starch <=> Dextrin + Maltose (R02112, EC 3.2.1.1). Catalysed by maltose alpha-D-glucosyltransferase / alpha-amylase: Dde_2353.
- Maltose <=> alpha,alpha-Trehalose (R01557, EC 5.4.99.16). Catalysed by maltose alpha-D-glucosyltransferase / alpha-amylase: Dde_2353.
- Maltose => D-Glucose + Amylose. Amylose + n D-Glucose <=> n Maltose (R05196, EC 2.4.1.25). Catalysed by 4-alpha-glucanotransferase: Dde_0510.
- Maltodextrin => Maltose. Maltodextrin + H2O <=> Maltose (R11262, EC 3.2.1.1). Catalysed by maltose alpha-D-glucosyltransferase / alpha-amylase: Dde_2353.
- D-Fructose => D-Fructose 6-phosphate. ATP + D-Fructose <=> ADP + D-Fructose 6-phosphate (R00760, EC 2.7.1.4). Catalysed by fructokinase: Dde_2522.
